Organism: Prodigiosinella confusarubida. Proteins placed by automatic annotation (unreviewed entries).

Sub-pathway: L-glutamate 5-semialdehyde from L-glutamate
Step 1 of 2: glutamate 5-kinase (EC 2.7.2.11). Genes: proB (Ser39006_007675, A0A2I5TQC4)
  L-glutamate + ATP = L-glutamyl 5-phosphate + ADP [RHEA:14877]
Step 2 of 2: glutamate-5-semialdehyde dehydrogenase (EC 1.2.1.41). Genes: proA (Ser39006_007680, A0A2I5T598)
  L-glutamate 5-semialdehyde + phosphate + NADP(+) = L-glutamyl 5-phosphate + NADPH + H(+) [RHEA:19541]

Sub-pathway: L-proline from L-glutamate 5-semialdehyde
Step 1 of 1: pyrroline-5-carboxylate reductase (EC 1.5.1.2). Genes: proC (Ser39006_022475, A0A2I5TCM1), proC (Ser39006_006955, A0A2I5TH65)
  L-proline + NADP(+) = (S)-1-pyrroline-5-carboxylate + NADPH + 2 H(+) [RHEA:14109]
  L-proline + NAD(+) = (S)-1-pyrroline-5-carboxylate + NADH + 2 H(+) [RHEA:14105]

Pathway: L-proline biosynthesis (amino-acid biosynthesis) in Prodigiosinella confusarubida.
